Organism: Rugamonas fusca. Proteins placed by automatic annotation (unreviewed entries).

Member: thymidylate synthase (EC 2.1.1.45). Genes: thyA (H3H36_00820, A0A7W2I553)
  dUMP + (6R)-5,10-methylene-5,6,7,8-tetrahydrofolate = 7,8-dihydrofolate + dTMP [RHEA:12104]

Pathway: dTTP biosynthesis (pyrimidine metabolism) in Rugamonas fusca.
